Glycerol degradation via glycerol kinase pathway in Kushneria indalinina DSM 14324

Class: Polyol metabolism. Proteins placed by automatic annotation (unreviewed entries).

Sub-pathway: sn-glycerol 3-phosphate from glycerol
Step 1 of 1: glycerol kinase (EC 2.7.1.30). Genes: glpK (C8D72_1086, A0A3D9E044)
  glycerol + ATP = sn-glycerol 3-phosphate + ADP + H(+) [RHEA:21644]
